A KEGG organism pathway
Organism: Eupeodes corollae (Eukaryotes > Animals > Insects > Diptera)
Projected from a reference pathway through KEGG orthologs, so not all of it need apply to this organism.

Reactions:
* D-Glucose => D-Glucose 6-phosphate. ATP + D-Glucose <=> ADP + D-Glucose 6-phosphate (R00299, EC 2.7.1.1, 2.7.1.2). Catalysed by hexokinase: 129944317, 129949261, 129953367; glucokinase: 129949262.

Name of this pathway: Neomycin, kanamycin and gentamicin biosynthesis - Eupeodes corollae
KEGG pathway ecoe00524
Class: Metabolism > Biosynthesis of other secondary metabolites
